MapMan bin: DNA damage response > DNA-protein crosslink (DPC) repair > tyrosyl-DNA phosphodiesterase (TDP1)
Species: Acer truncatum
Database: MapMan bin assignment (PLAZA 5.0)
Identifier: 14.10.1
Parent bin: DNA damage response > DNA-protein crosslink (DPC) repair

Genes assigned to this bin (1):
- Atru.chr10.2148
